Organism: Physcomitrium patens
Source: MapMan bin assignment (PLAZA 5.0)

Genes assigned to this bin (2):
- LOC112293698 (putative transferase At4g12130, mitochondrial)
- LOC112291529 (putative transferase At4g12130, mitochondrial)

MapMan bin: Coenzyme metabolism > iron-sulfur cluster assembly machinery > mitochondrial ISC system > transfer phase > assembly factor (IBA57)
Identifier: 7.11.2.2.4
Parent bin: Coenzyme metabolism > iron-sulfur cluster assembly machinery > mitochondrial ISC system > transfer phase
